Coenzyme A biosynthesis in Stygiolobus caldivivus

Class: Cofactor biosynthesis. Proteins placed by automatic annotation (unreviewed entries).

Sub-pathway: CoA from (R)-pantothenate
Step 3 of 5: phosphopantothenoylcysteine decarboxylase (EC 4.1.1.36); phosphopantothenate--cysteine ligase (CTP) (EC 6.3.2.5). Genes: coaBC (KN1_17120, A0A8D5U7D3)
  N-[(R)-4-phosphopantothenoyl]-L-cysteine + H(+) = (R)-4'-phosphopantetheine + CO2 [RHEA:16793]
  (R)-4'-phosphopantothenate + L-cysteine + CTP = N-[(R)-4-phosphopantothenoyl]-L-cysteine + CMP + diphosphate + H(+) [RHEA:19397]

Not placed at a step:
Member: 3-methyl-2-oxobutanoate hydroxymethyltransferase (EC 2.1.2.11). Genes: panB (KN1_08450, A0A8D5U5R4)
  (6R)-5,10-methylene-5,6,7,8-tetrahydrofolate + 3-methyl-2-oxobutanoate + H2O = 2-dehydropantoate + (6S)-5,6,7,8-tetrahydrofolate [RHEA:11824]
Member: 4-phosphopantoate--beta-alanine ligase (EC 6.3.2.36). Genes: KN1_08460 (A0A8D5U647)
  (R)-4-phosphopantoate + beta-alanine + ATP = (R)-4'-phosphopantothenate + AMP + diphosphate + H(+) [RHEA:27930]
Member: pantoate kinase (EC 2.7.1.169). Genes: KN1_08470 (A0A8D5U4Y1)
  (R)-pantoate + ATP = (R)-4-phosphopantoate + ADP + H(+) [RHEA:28246]
Member: GTP-dependent dephospho-CoA kinase (EC 2.7.1.237). Genes: KN1_19950 (A0A8D5U7E8)
  3'-dephospho-CoA + GTP = GDP + CoA + H(+) [RHEA:61156]
